A KEGG organism pathway
Organism: Candidatus Midichloria mitochondrii (Prokaryotes > Bacteria > Alphaproteobacteria > Midichloria)
The steps and any description are KEGG's general ones. This genome's genes are matched to them by orthology.

[Reaction sequence 1]
(1) Phosphatidate => CDP-diacylglycerol. CTP + Phosphatidate <=> Diphosphate + CDP-diacylglycerol (R01799, EC 2.7.7.41). Catalysed by phosphatidate cytidylyltransferase: cdsA (midi_00752).
(2) CDP-diacylglycerol => Phosphatidylserine. CDP-diacylglycerol + L-Serine <=> CMP + Phosphatidylserine (R01800, EC 2.7.8.8). Catalysed by CDP-diacylglycerol---serine O-phosphatidyltransferase: midi_00479.
(3) Phosphatidylserine => Phosphatidylethanolamine. Phosphatidylserine <=> Phosphatidylethanolamine + CO2 (R02055, EC 4.1.1.65). Catalysed by phosphatidylserine decarboxylase: psd (midi_00382).

[Further reactions]
  sn-Glycerol 3-phosphate <=> Glycerone phosphate. sn-Glycerol 3-phosphate + NAD+ <=> Glycerone phosphate + NADH + H+ (R00842, EC 1.1.1.94). Catalysed by glycerol-3-phosphate dehydrogenase (NAD(P)+): gpsA (midi_00920).
  1-Acyl-sn-glycerol 3-phosphate => Phosphatidate. Phosphatidate + CoA <=> 1-Acyl-sn-glycerol 3-phosphate + Acyl-CoA (R02241, EC 2.3.1.51). Catalysed by 1-acyl-sn-glycerol-3-phosphate acyltransferase: plsC (midi_00795).
  sn-Glycerol 3-phosphate <=> Glycerone phosphate. sn-Glycerol 3-phosphate + NADP+ <=> Glycerone phosphate + NADPH + H+ (R00844, EC 1.1.1.94). Catalysed by glycerol-3-phosphate dehydrogenase (NAD(P)+): gpsA.
  sn-Glycerol 3-phosphate => 1-Acyl-sn-glycerol 3-phosphate. Acyl phosphate + sn-Glycerol 3-phosphate <=> 1-Acyl-sn-glycerol 3-phosphate + Orthophosphate (R12241, EC 2.3.1.275). Catalysed by acyl phosphate:glycerol-3-phosphate acyltransferase: midi_00840.
  CDP-diacylglycerol => Phosphatidylglycerophosphate. CDP-diacylglycerol + sn-Glycerol 3-phosphate <=> CMP + Phosphatidylglycerophosphate (R01801, EC 2.7.8.5). Catalysed by CDP-diacylglycerol---glycerol-3-phosphate 3-phosphatidyltransferase: pgsA (midi_00273).
  Phosphatidylglycerophosphate => Phosphatidylglycerol. Phosphatidylglycerophosphate + H2O <=> Phosphatidylglycerol + Orthophosphate (R02029, EC 3.1.3.27). Catalysed by phosphatidylglycerophosphatase A: pgpA (midi_00517).
  CDP-diacylglycerol + Phosphatidylglycerol => Cardiolipin. Phosphatidylglycerol + CDP-diacylglycerol <=> Cardiolipin + CMP (R02030, EC 2.7.8.41). Catalysed by cardiolipin synthase (CMP-forming): pgsA.

[Compounds on the reference map, across all species]
Acyl-CoA; L-Serine; Acetaldehyde; sn-Glycerol 3-phosphate; Glycerone phosphate; Choline; Phosphatidylcholine; Ethanolamine; CDP-diacylglycerol; CDP-choline; Phosphatidylglycerol; Ethanolamine phosphate; Phosphatidylethanolamine; Phosphatidate; CDP-glycerol; CDP-ethanolamine; Choline phosphate; sn-Glycerol 1-phosphate; 1,2-Diacyl-sn-glycerol; sn-Glycero-3-phosphocholine; 1-Acyl-sn-glycerol 3-phosphate; 1-Phosphatidyl-D-myo-inositol; N-Methylethanolamine phosphate; sn-Glycero-3-phosphoethanolamine; Phosphatidyl-N-methylethanolamine; Acetylcholine; Phosphatidylserine; Acylglycerone phosphate; 1-Acylglycerophosphoinositol; L-Serine-phosphoethanolamine; Phosphatidylglycerophosphate; 2-Acyl-sn-glycerol 3-phosphate; 1-Acyl-sn-glycero-3-phosphocholine; 2-Acyl-sn-glycero-3-phosphocholine; Phosphatidyl-N-dimethylethanolamine; 1-Acyl-sn-glycero-3-phosphoethanolamine; 3-(O-Geranylgeranyl)-sn-glycerol 1-phosphate; 2,3-Bis-(O-geranylgeranyl)-sn-glycerol 1-phosphate; 2-Acyl-sn-glycero-3-phosphoethanolamine; 2-Acyl-sn-glycero-3-phosphoserine; Aminoacyl-phosphatidylglycerol; Cardiolipin; Triethanolamine; Diethanolamine; Phosphodimethylethanolamine; CDP-2,3-bis-(O-geranylgeranyl)-sn-glycerol; 1-Acyl-sn-glycero-3-phosphoserine; 1-Acyl-sn-glycero-3-phosphoglycerol; Monolysocardiolipin; Diacylglycerylhomoserine; Diacylglyceryl-N,N,N-trimethylhomoserine; 2,3-Bis-(O-geranylgeranyl)-sn-glycero-1-phospho-L-serine; 2,3-Bis-(O-phytanyl)-sn-glycerol 1-phosphate; Heptaprenylglyceryl phosphate; Heptaprenylglycerol; Diacetylheptaprenylglycerol

Name of this pathway: Glycerophospholipid metabolism - Candidatus Midichloria mitochondrii
KEGG pathway mmn00564
Class: Metabolism > Lipid metabolism

[Modules complete in this genome]
  Phosphatidylethanolamine (PE) biosynthesis, PA => PS => PE (M00093)

[Related pathways]
  Glycolysis / Gluconeogenesis; Glycine, serine and threonine metabolism; Glycerolipid metabolism; Inositol phosphate metabolism; Pyruvate metabolism
